One subsystem of AGORA2 Bacillus massilioanorexius AP8, a genome-scale metabolic model of Bacillus massilioanorexius AP8, version 2.01: 4 reactions and 2 genes.

- H2O + 1D-myo-inositol 1-phosphate(2-) → myo-inositol + phosphate in the cytosol. Myo-Inositol 1-Phosphatase (EC 3.1.3.25), encoded by BN349_RS11465.
- myo-inositol + NAD+ → 2-Inosose + H+ + NADH in the cytosol. inositol 2 dehydrogenase (EC 1.1.1.18), encoded by BN349_RS00095.
- H2O + 1D-myo-inositol 3-phosphate(2-) → myo-inositol + phosphate in the cytosol. Myo-Inositol 3-Phosphatase (EC 3.1.3.25), encoded by BN349_RS11465.
- H2O + 1D-myo-inositol 4-phosphate(2-) → myo-inositol + phosphate in the cytosol. Myo-Inositol 4-Phosphatase (EC 3.1.3.25), encoded by BN349_RS11465.

Subsystem: Inositol phosphate metabolism